Pyridoxal 5'-phosphate salvage in Aliidiomarina soli

Class: Cofactor metabolism. Proteins placed by automatic annotation (unreviewed entries).

Sub-pathway: pyridoxal 5'-phosphate from pyridoxine 5'-phosphate
Step 1 of 1: pyridoxal 5'-phosphate synthase (EC 1.4.3.5). Genes: pdxH (CWE14_12345, A0A432WEG3)
  pyridoxine 5'-phosphate + O2 = pyridoxal 5'-phosphate + H2O2 [RHEA:15149]
  pyridoxamine 5'-phosphate + O2 + H2O = pyridoxal 5'-phosphate + H2O2 + NH4(+) [RHEA:15817]
